Pathway: Apoptosis - fly - Cebidichthys violaceus (monkeyface prickleback)
KEGG pathway cve04214
Organism: Cebidichthys violaceus (monkeyface prickleback) (Eukaryotes > Animals > Fishes > other Teleostei)
The steps and any description are KEGG's general ones. This genome's genes are matched to them by orthology.
Class: Cellular Processes > Cell growth and death

Apoptosis, or programmed cell death, is a critical factor in homeostasis in all multicellular organisms, playing a crucial role in removing excess unwanted cells without stimulation of an immune response. Caspases are the central components of the apoptotic response. In Drosophila, Dark promotes activation of the initiator caspase Dronc. Drosophila inhibitor of apoptosis protein 1 (DIAP1) inhibits Dronc and the effector caspases Drice and Dcp-1. RHG family proteins such as Rpr, Hid, Grim, Sickle, and Jafrac-2 promote cell death, in part by disrupting DIAP1's ability to inhibit caspase activity. Proapoptotic proteins such as caspases and RHG proteins are regulated through multiple pathways. The Drosophila steroid hormone ecdysone mediates cell death by controling the up-regulation of a number of proapoptotic genes. Cytotoxic stress such as DNA damage can activate P53, which in turn induces the expression of RHG genes. Eiger can initiate cell death through an IAP-sensitive cell death pathway via JNK signaling. Hid, a member of the RHG family, is negatively regulated by the epidermal growth factor (EGF) receptor-dependent survival signaling and positively regulated by the tumor suppressors Hippo, Salvador, and Warts.

Interactions and regulation (reference wiring, genes placed by orthology):
  prdx4 inhibits xiap.
  xiap inhibits casp17 and traf4a.
  casp17 inhibits btf3, lmnb1/lmnb2, eif5 and parp1.
  traf4a activates map3k5/si:ch211-1i11.3.
  map3k5/si:ch211-1i11.3 indirectly activates mapk10/mapk9/mapk8a.
  mapk10/mapk9/mapk8a activates june/jun/137865925 [JUN] by phosphorylation.
  june/jun/137865925 [JUN] induces expression of dusp10.
  dusp10 inhibits mapk10/mapk9/mapk8a.
  eif2ak3 activates atf4b.
  atf4b inhibits and represses expression of xiap.
  137884487 [HTRA2] inhibits xiap.
  casp10/137866036 [CASP8]/137892552 [CASP8] activates casp17.
  egfra/137892150 [EGFR]/137892156 [EGFR] activates kras/zgc:55558.
  kras/zgc:55558 activates braf.
  braf activates mapk1/mapk3.
  The complex of sav1 + lats1/lats2 inhibits and represses expression of xiap.
  atm activates tp63.
  atr activates tp63.
  traf6 activates the complex of tab2 + map3k7/137877712 [MAP3K7].
  map3k7/137877712 [MAP3K7] activates map2k7 by phosphorylation.
  map2k7 activates mapk10/mapk9/mapk8a by phosphorylation.

Genes:
  btf3 (137869268): transcription factor BTF3 [K01527]
  apaf1 (137877453): apoptotic protease-activating factor [K02084]
  boka (137870515): Bcl-2-related ovarian killer protein [K02561]
  137892782: Bcl-2-related ovarian killer protein [K02561]
  traf6 (137882193): (RefSeq) TNF receptor-associated factor 6 isoform X1 [K03175; EC 2.3.2.27]
  eif5 (137877658): translation initiation factor 5 [K03262]
  prdx4 (137876322): (RefSeq) peroxiredoxin-4 [K03386; EC 1.11.1.24]
  137892150: melanoma receptor tyrosine-protein kinase-like [K04361; EC 2.7.10.1]
  137892156: melanoma receptor tyrosine-protein kinase isoform X1 [K04361; EC 2.7.10.1]
  egfra (137892441): (RefSeq) epidermal growth factor receptor [K04361; EC 2.7.10.1]
  braf (137877301): (RefSeq) serine\/threonine-protein kinase B-raf isoform X1 [K04365; EC 2.7.11.1]
  mapk1 (137880054): (RefSeq) mitogen-activated protein kinase 1 [K04371; EC 2.7.11.24]
  mapk3 (137885699): (RefSeq) mitogen-activated protein kinase 3 [K04371; EC 2.7.11.24]
  atf4b (137878399): cyclic AMP-dependent transcription factor ATF-4 [K04374]
  casp17 (137868543): (RefSeq) caspase-3 [K04397; EC 3.4.22.60]
  137866036: caspase-8-like [K04398; EC 3.4.22.61]
  casp10 (137868174): (RefSeq) caspase-8 isoform X1 [K04398; EC 3.4.22.61]
  137892552: caspase-8-like isoform X1 [K04398; EC 3.4.22.61]
  tab2 (137871036): TAK1-binding protein 2 [K04404]
  map3k5 (137870944): (RefSeq) mitogen-activated protein kinase kinase kinase 5 [K04426; EC 2.7.11.25]
  si:ch211-1i11.3 (137891321): (RefSeq) mitogen-activated protein kinase kinase kinase 5 [K04426; EC 2.7.11.25]
  map3k7 (137871009): (RefSeq) mitogen-activated protein kinase kinase kinase 7 isoform X1 [K04427; EC 2.7.11.25]
  137877712: mitogen-activated protein kinase kinase kinase 7-like [K04427; EC 2.7.11.25]
  map2k7 (137884763): (RefSeq) dual specificity mitogen-activated protein kinase kinase 7 isoform X1 [K04431; EC 2.7.12.2]
  mapk10 (137868763): (RefSeq) mitogen-activated protein kinase 10 [K04440; EC 2.7.11.24]
  mapk9 (137875426): (RefSeq) mitogen-activated protein kinase 9 [K04440; EC 2.7.11.24]
  mapk8a (137881235): (RefSeq) mitogen-activated protein kinase 8 isoform X1 [K04440; EC 2.7.11.24]
  137865925: transcription factor AP-1 [K04448]
  june (137868604): transcription factor AP-1 [K04448]
  jun (137872270): transcription factor AP-1 [K04448]
  xiap (137875286): (RefSeq) E3 ubiquitin-protein ligase XIAP [K04725; EC 2.3.2.27]
  aifm1 (137876637): apoptosis-inducing factor 1 [K04727; EC 1.-.-.-]
  atm (137870927): (RefSeq) serine-protein kinase ATM [K04728; EC 2.7.11.1]
  tspo (137873746): translocator protein [K05770]
  mfn2 (137889029): mitofusin 2 [K06030; EC 3.6.5.-]
  atr (137866443): (RefSeq) serine\/threonine-protein kinase ATR [K06640; EC 2.7.11.1]
  lmnb1 (137869020): lamin B [K07611]
  lmnb2 (137870458): lamin B [K07611]
  kras (137880971): GTPase KRas [K07827]
  zgc:55558 (137885612): GTPase KRas [K07827]
  rhot1a (137878719): mitochondrial Rho GTPase 1 [K07870; EC 3.6.5.-]
  rhot1b (137885031): mitochondrial Rho GTPase 1 [K07870; EC 3.6.5.-]
  137884487: serine protease HTRA2, mitochondrial-like [K08669; EC 3.4.21.108]
  lats1 (137870948): (RefSeq) serine\/threonine-protein kinase LATS1 isoform X1 [K08791; EC 2.7.11.1]
  lats2 (137892235): (RefSeq) serine\/threonine-protein kinase LATS2 [K08791; EC 2.7.11.1]
  eif2ak3 (137877736): (RefSeq) eukaryotic translation initiation factor 2-alpha kinase 3 [K08860; EC 2.7.11.1]
  traf4a (137875945): TNF receptor-associated factor 4 [K09848]
  tp63 (137883777): tumor protein p63 [K10149]
  birc6 (137885880): (RefSeq) baculoviral IAP repeat-containing protein 6 isoform X1 [K10586; EC 2.3.2.23]
  sav1 (137880437): scaffold protein salvador [K16686]
  si:dkey-32e23.4 (137867337): (RefSeq) dynamin-1-like protein isoform X1 [K17065; EC 3.6.5.5]
  137877134: dynamin-1-like protein isoform X1 [K17065; EC 3.6.5.5]
  dnm1l (137880919): (RefSeq) dynamin-1-like protein isoform X1 [K17065; EC 3.6.5.5]
  dusp10 (137892286): (RefSeq) dual specificity protein phosphatase 10 [K20216; EC 3.1.3.16, 3.1.3.48]
  parp1 (137882373): poly [ADP-ribose] polymerase 1 [K24070; EC 2.4.2.30]
